Fatty acid elongation - Plasmodium relictum
KEGG pathway prel00062
Organism: Plasmodium relictum (Eukaryotes > Protists > Alveolates > Apicomplexans)
The steps and any description are KEGG's general ones. This genome's genes are matched to them by orthology.
Only part of this genome's gene assignments is listed here.
Class: Metabolism > Lipid metabolism

[Reactions]
  Malonyl-CoA + Very-long-chain acyl-CoA => Very-long-chain 3-oxoacyl-CoA. Very-long-chain acyl-CoA + Malonyl-CoA <=> Very-long-chain 3-oxoacyl-CoA + CO2 + CoA (R10825, EC 2.3.1.199). Catalysed by elongation of very long chain fatty acids protein 4: PRELSG_1142400.
  Very-long-chain 3-oxoacyl-CoA => Very-long-chain (3R)-3-hydroxyacyl-CoA. Very-long-chain (3R)-3-hydroxyacyl-CoA + NADP+ <=> Very-long-chain 3-oxoacyl-CoA + NADPH + H+ (R10826, EC 1.1.1.330). Catalysed by 17beta-estradiol 17-dehydrogenase / very-long-chain 3-oxoacyl-CoA reductase: PRELSG_0516400.
  Very-long-chain (3R)-3-hydroxyacyl-CoA => Very-long-chain trans-2,3-dehydroacyl-CoA. Very-long-chain (3R)-3-hydroxyacyl-CoA <=> Very-long-chain trans-2,3-dehydroacyl-CoA + H2O (R10827, EC 4.2.1.134). Catalysed by very-long-chain (3R)-3-hydroxyacyl-CoA dehydratase: PTPLA (PRELSG_1265300).
  Very-long-chain trans-2,3-dehydroacyl-CoA => Long-chain acyl-CoA. Very-long-chain acyl-CoA + NADP+ <=> Very-long-chain trans-2,3-dehydroacyl-CoA + NADPH + H+ (R10828, EC 1.3.1.93). Catalysed by very-long-chain enoyl-CoA reductase: PRELSG_0933500.

[Modules complete in this genome]
  Fatty acid elongation in endoplasmic reticulum (M00415)
